L-valine biosynthesis in Puniceibacterium antarcticum

Class: Amino-acid biosynthesis. Proteins placed by automatic annotation (unreviewed entries).

Sub-pathway: L-valine from pyruvate
Step 1 of 4: acetolactate synthase (EC 2.2.1.6). Genes: P775_08680 (A0A2G8RGE0), P775_08685 (A0A2G8RGG8)
  2 pyruvate + H(+) = (2S)-2-acetolactate + CO2 [RHEA:25249]
Step 2 of 4: ketol-acid reductoisomerase (NADP(+)) (EC 1.1.1.86); ketol-acid reductoisomerase [NAD(P)(+)] (EC 1.1.1.383). Genes: ilvC (P775_18375, A0A2G8RAS4)
  (2R)-2,3-dihydroxy-3-methylbutanoate + NADP(+) = (2S)-2-acetolactate + NADPH + H(+) [RHEA:22068]
  (2R,3R)-2,3-dihydroxy-3-methylpentanoate + NADP(+) = (S)-2-ethyl-2-hydroxy-3-oxobutanoate + NADPH + H(+) [RHEA:13493]
Step 3 of 4: dihydroxy-acid dehydratase (EC 4.2.1.9). Genes: ilvD (P775_03135, A0A2G8RJC5)
  (2R)-2,3-dihydroxy-3-methylbutanoate = 3-methyl-2-oxobutanoate + H2O [RHEA:24809]
  (2R,3R)-2,3-dihydroxy-3-methylpentanoate = (S)-3-methyl-2-oxopentanoate + H2O [RHEA:27694]
Step 3 of 4: dihydroxy-acid dehydratase (EC 4.2.1.9). Genes: ilvD (P775_15890, A0A2G8RCH5)
  (2R,3R)-2,3-dihydroxy-3-methylpentanoate = (S)-3-methyl-2-oxopentanoate + H2O [RHEA:27694]
  (2R)-2,3-dihydroxy-3-methylbutanoate = 3-methyl-2-oxobutanoate + H2O [RHEA:24809]
Step 4 of 4: branched-chain-amino-acid transaminase (EC 2.6.1.42). Genes: ilvE (P775_25480, A0A2G8R1V9)
  L-isoleucine + 2-oxoglutarate = (S)-3-methyl-2-oxopentanoate + L-glutamate [RHEA:24801]
  L-valine + 2-oxoglutarate = 3-methyl-2-oxobutanoate + L-glutamate [RHEA:24813]
  L-leucine + 2-oxoglutarate = 4-methyl-2-oxopentanoate + L-glutamate [RHEA:18321]
